Organism: Spirodela polyrhiza
Source: MapMan bin assignment (PLAZA 5.0)

RAB-GTPase activities (33):
Spipo6G0070200, Spipo21G0038500, Spipo1G0050500, Spipo8G0043100, Spipo2G0103400, Spipo7G0057200, Spipo0G0040900, Spipo22G0041600, Spipo7G0055400, Spipo4G0078600, Spipo16G0038200, Spipo4G0095500, Spipo14G0030300, Spipo20G0023500, Spipo12G0011200, Spipo5G0020200, Spipo8G0048000, Spipo17G0036800, Spipo12G0035400, Spipo10G0042100, Spipo21G0020200, Spipo30G0002700, Spipo18G0008300, Spipo23G0024000, Spipo1G0018800,
Spipo14G0024500, Spipo15G0026200, Spipo10G0030300, Spipo10G0022400, Spipo13G0017700, Spipo5G0050200, Spipo26G0022300, Spipo18G0014500

Golgin-mediated (7):
Spipo18G0020500, Spipo20G0015600, Spipo20G0017800, Spipo21G0035500, Spipo30G0016500, Spipo8G0042300, Spipo8G0043900

RAB-GTPase activation (15):
Spipo12G0029700, Spipo12G0060900, Spipo17G0014900, Spipo19G0007900, Spipo1G0103200, Spipo27G0020900, Spipo28G0002700, Spipo3G0030600, Spipo4G0050800, Spipo4G0086600, Spipo5G0023200, Spipo5G0032500, Spipo6G0068200, Spipo7G0015200, Spipo9G0046800

RAB-GTPase guanyl-nucleotide exchange (1):
Spipo21G0023800

RAB-GTPase membrane association (13):
Spipo0G0001500, Spipo0G0168200, Spipo11G0024800, Spipo17G0004700, Spipo21G0025100, Spipo22G0028600, Spipo23G0011600, Spipo23G0042000, Spipo28G0008800, Spipo2G0058200, Spipo3G0113700, Spipo5G0027000, Spipo6G0074900

RAB5-RAB7-dependent pathway (9):
Spipo1G0050500 Spipo16G0038200 Spipo13G0038300 Spipo15G0037100 Spipo22G0004300 Spipo31G0004400 Spipo0G0040900 Spipo23G0025300 Spipo17G0036800

TRAPP-II complex-specific components (5):
Spipo10G0016100, Spipo16G0018300, Spipo1G0038400, Spipo1G0096600, Spipo7G0000500

TRAPP-III-complex-specific components (4):
Spipo28G0005900, Spipo28G0006000, Spipo4G0013200, Spipo6G0037300

GARP/EARP complexes (5):
Spipo11G0055700, Spipo13G0052900, Spipo16G0007900, Spipo1G0029600, Spipo29G0002400

HOPS/CORVET complexes (8):
Spipo9G0048300, Spipo1G0026700, Spipo3G0099500, Spipo1G0057700, Spipo1G0047700, Spipo4G0086400, Spipo25G0001900, Spipo7G0002600

MapMan bin: Vesicle trafficking > post-Golgi trafficking > vesicle tethering
Identifier: 22.3.4
Parent bin: Vesicle trafficking > post-Golgi trafficking
Child terms with annotated genes: Vesicle trafficking > post-Golgi trafficking > vesicle tethering > RAB-GTPase activities (33); Vesicle trafficking > post-Golgi trafficking > vesicle tethering > Golgin-mediated tethering (7); Vesicle trafficking > post-Golgi trafficking > vesicle tethering > RAB-GTPase activation (15); Vesicle trafficking > post-Golgi trafficking > vesicle tethering > RAB-GTPase guanyl-nucleotide exchange (1); Vesicle trafficking > post-Golgi trafficking > vesicle tethering > RAB-GTPase membrane association (13); Vesicle trafficking > post-Golgi trafficking > vesicle tethering > RAB5-RAB7-dependent pathway (9); Vesicle trafficking > post-Golgi trafficking > vesicle tethering > TRAPP-II complex-specific components (5); Vesicle trafficking > post-Golgi trafficking > vesicle tethering > TRAPP-III-complex-specific components (4); Vesicle trafficking > post-Golgi trafficking > vesicle tethering > GARP/EARP complexes (5); Vesicle trafficking > post-Golgi trafficking > vesicle tethering > HOPS/CORVET tethering complexes (8)
